Valine, leucine and isoleucine degradation in Bacillus patagoniensis DSM 16117
Subsystem of EMBL GEMs Bacillus patagoniensis DSM 16117, a genome-scale metabolic model of Bacillus patagoniensis DSM 16117. It holds 7 reactions and 8 genes.
The model file names no subsystems; reactions are grouped by the subsystem or pathway that their identifiers have in BiGG, VMH, KEGG or MetaCyc, so a group may be only a fragment of its pathway.

- H2O + 2-Methylprop-2-enoyl-CoA -> (S)-3-Hydroxyisobutyryl-CoA in the cytosol. 3-hydroxyacyl-CoA dehydratase (3-hydroxyisobutyryl-CoA) (mitochondria) (EC 4.2.1.17), no gene assigned.
- H2O + Trans-2-Methylbut-2-enoyl-CoA <-> (S)-3-Hydroxy-2-methylbutyryl-CoA in the cytosol. 2 Methylprop 2 enoyl CoA  2 Methylbut 2 enoyl CoA (EC 4.2.1.17), encoded by WP_078391871.1 or WP_078395316.1.
- NAD+ + (S)-3-Hydroxy-2-methylbutyryl-CoA <-> H+ + NADH + 2-Methyl-3-acetoacetyl-CoA in the cytosol. 3 hydroxyacyl CoA dehydrogenase  2 Methylacetoacetyl CoA (EC 1.1.1.35), encoded by WP_078392164.1.
- CoA + 2-Methyl-3-acetoacetyl-CoA -> Acetyl-CoA + Propanoyl-CoA in the cytosol. 2-Methylacetyl-CoA thiolase (EC 2.3.1.9), encoded by WP_078392163.1.
- 4-Methyl-2-oxopentanoate + CoA + NAD+ -> CO2 + NADH + Isovaleryl-CoA in the cytosol. 2-oxoisovalerate dehydrogenase (acylating; 4-methyl-2-oxopentaoate) (EC 1.2.1.25), encoded by WP_078391669.1 and WP_078391670.1 and WP_078391671.1 and WP_078391672.1.
- 3-Methyl-2-oxobutanoate + CoA + NAD+ -> CO2 + NADH + Isobutyryl-CoA in the cytosol. 2-oxoisovalerate dehydrogenase (acylating; 3-methyl-2-oxobutanoate) (EC 1.2.1.25), encoded by WP_078391669.1 and WP_078391670.1 and WP_078391671.1 and WP_078391672.1.
- (S)-3-Methyl-2-oxopentanoate + CoA + NAD+ -> CO2 + NADH + 2-Methylbutanoyl-CoA in the cytosol. 2-oxoisovalerate dehydrogenase (acylating; 3-methyl-2-oxopentanoate) (EC 1.2.1.25), encoded by WP_078391669.1 and WP_078391670.1 and WP_078391671.1 and WP_078391672.1.

Genes: WP_078391871.1, WP_078395316.1, WP_078392164.1, WP_078392163.1, WP_078391669.1, WP_078391670.1, WP_078391671.1, WP_078391672.1